EMBL GEMs Streptomyces acidiscabies 84 104: genome-scale metabolic model of Streptomyces acidiscabies 84 104
Built automatically with CarveMe from the RefSeq genome (Machado et al. 2018, PMID 30192979).

The model has 1941 reactions, 1313 metabolites and 1246 genes. Metabolites by compartment: cytosol 869, extracellular space 230, periplasm 214.
The model file names no subsystems; reactions are grouped by the subsystem or pathway that their identifiers have in BiGG, VMH, KEGG or MetaCyc, so a group may be only a fragment of its pathway.

Subsystems (reactions, genes):
- Exchange and demand reactions: 231, 0
- Transport, Inner Membrane: 144, 83
- Cofactor and Prosthetic Group Biosynthesis: 127, 142
- Cell Envelope Biosynthesis: 120, 63
- Alternate Carbon Metabolism: 116, 142
- Nucleotide Salvage Pathway: 114, 70
- Transport: 111, 115
- Transport, Outer Membrane Porin: 96, 2
- Glycerophospholipid metabolism: 77, 21
- Membrane Lipid Metabolism: 51, 42
- Arginine and proline metabolism: 44, 57
- Transport, extracellular: 44, 32
- Inorganic Ion Transport and Metabolism: 34, 19
- Murein Recycling: 24, 13
- Reactions with no subsystem: 24, 19
- Glycolysis / Gluconeogenesis: 23, 39
- Oxidative Phosphorylation: 23, 51
- Purine and Pyrimidine Biosynthesis: 21, 29
- Methionine Metabolism: 21, 15
- Valine, leucine, and isoleucine metabolism: 20, 22
- Tyrosine, Tryptophan, and Phenylalanine Metabolism: 19, 29
- Transport, Outer Membrane: 16, 2
- Histidine metabolism: 16, 22
- Carbohydrates and related molecules: 15, 9
- Folate Metabolism: 14, 15
- Pyruvate metabolism: 13, 21
- Threonine and Lysine Metabolism: 13, 24
- Fatty Acid Metabolism: 13, 9
- Membrane Metabolism: 12, 9
- Citric Acid Cycle: 11, 22
- Vitamins and Cofactor Biosynthesis: 11, 10
- Murein Biosynthesis: 11, 6
- Amino acids and related molecules: 10, 8
- Glycine and Serine Metabolism: 10, 14
- Pentose phosphate pathway: 10, 15
- Aromatic Compounds Degradation, B Ketoadipate pathway: 9, 12
- Cysteine Metabolism: 9, 15
- Alanine and Aspartate Metabolism: 9, 14
- Aromatic Compound degradation: 8, 9
- Phosphate and sulfur: 8, 2
- Redox Metabolism: 7, 9
- Central Metabolism: 7, 14
- Anaplerotic Reactions: 7, 7
- Tyrosine metabolism: 6, 5
- Lipids: 6, 7
- Sulfur metabolism: 6, 4
- Nitrogen metabolism: 6, 8
- Lysine metabolism: 6, 6
- Fatty acid activation: 6, 8
- Xylan Metabolism: 6, 4
- Glutamate metabolism: 6, 15
- Nucleotides and nucleic acids: 5, 5
- Methylglyoxal Metabolism: 5, 7
- Polyprenyl Metabolism: 5, 3
- Valine, leucine and isoleucine degradation: 5, 4
- Glucan Metabolism: 5, 4
- NAD Metabolism: 5, 2
- Nucleotide Metabolism: 4, 5
- TCA cycle: 4, 6
- 4 hydroxyphenylacetate catabolism: 4, 5
- Pyrimidine metabolism: 4, 4
- Fructose and mannose metabolism: 4, 7
- Galactose metabolism: 4, 3
- Putative Transporters: 4, 1
- Glycine, serine, alanine, and threonine metabolism: 4, 6
- Aromatic Acid Breakdown: 3, 2
- Fatty Acid Degradation: 3, 8
- Riboflavin metabolism: 3, 5
- Propanoate metabolism: 3, 8
- Butanoate metabolism: 3, 8
- Glycerolipid metabolism: 3, 7
- Membrane bioenergetics: 3, 5
- Glyoxylate and dicarboxylate metabolism: 3, 6
- Glyoxylate Metabolism: 3, 2
- Fatty acid synthesis: 3, 2
- Mannan Metabolism: 3, 1
- Glycolysis: 2, 2
- Nucleotides: 2, 3
- Purine synthesis: 2, 1
- Coenzymes and prosthetic groups: 2, 2
- Amino Acid Metabolism: 2, 3
- 1 2 Propanediol Catabolism: 2, 2
- Purine metabolism: 2, 5
- Glycine, serine and threonine metabolism: 2, 4
- Alternate Carbon and Nitrogen source, Amines and Polyamines Metabolism: 2, 3
- Starch and sucrose metabolism: 2, 3
- Other Amino Acid Metabolism: 2, 3
- Secondary transporters: 2, 0
- Photosynthesis: 2, 1
- Channel-type facilitator: 2, 2
- Laminarine Metabolism: 2, 3
- Sugar Metabolism: 2, 2
- Biomass and maintenance functions: 2, 3
- Gluconeogenesis: 2, 4
- Respiration: 2, 2
- Cofactor Metabolism: 2, 1
- Benzoate degradation: 1, 3
- Urea cycle and metabolism of amino groups: 1, 1
- Pentose and glucuronate interconversions: 1, 1
- Aminosugars metabolism: 1, 1
- IMP Biosynthesis: 1, 2
- Ubiquinone Biosynthesis: 1, 1
- ATP-driven transport: 1, 3
- Folate biosynthesis: 1, 1
- UTP/CTP de novo Synthesis: 1, 1
- Cellulose Metabolism: 1, 1
- Methane metabolism: 1, 2
- Wood Ljungadhl Pathway: 1, 1
- Iron uptake and metabolism: 1, 0
- Respiratory chain: 1, 2
- One carbon pool by folate: 1, 1
- Calvin cycle/Pentose phosphate pathway: 1, 1
- Glutathione metabolism: 1, 2
- Terpenoid backbone biosynthesis: 1, 1
- Fatty acid elongation: 1, 2
- Inositol phosphate metabolism: 1, 1
- Inositol Metabolism: 1, 1
- Energy Metabolism: 1, 1
- Nicotinate and nicotinamide metabolism: 1, 1
- Other: 1, 0
- Nitrite metabolism: 1, 1
- Photorespiration/Glyoxylate Degredation: 1, 1
- CoA Biosynthesis: 1, 1
- Vitamin B6 metabolism: 1, 2
- Pyridoxine Metabolism: 1, 1
- Raffinose Metabolism: 1, 1
- Alternate Carbon source: 1, 0
- Alanine, aspartate and glutamate metabolism: 1, 1
- Oxidoreduction of electron transfer metabolites: 1, 1
- Cofactor and Prosthetic Group Metabolism: 1, 3
- Tryptophan metabolism: 1, 4

Biomass reaction Biomass reaction: 0.000215957 10-Formyltetrahydrofolate + 0.497466 L-Alanine + 0.000215957 S-Adenosyl-L-methionine + 0.286451 L-Arginine + 0.233442 L-Asparagine + 0.233442 L-Aspartate + 52.4155 ATP + 0.00504062 Calcium + 0.00504062 Chloride + 0.000557809 Coenzyme A + 9.68419e-05 Co2+ + 0.129292 CTP + 0.000686609 Cu2+ + 0.0886878 L-Cysteine + 0.0253397 DATP + 0.0261638 DCTP + 0.0261638 DGTP + 0.0253397 DTTP + 0.000215957 Flavin adenine dinucleotide oxidized + 0.00650293 Fe2+ + 0.00756142 Fe3+ + 0.254849 L-Glutamine + 0.254849 L-Glutamate + 0.59329 Glycine + 0.208303 GTP + 47.0666 H2O + 0.0917461 L-Histidine + 0.281354 L-Isoleucine + 0.189029 Potassium + 0.436303 L-Leucine + 0.332324 L-Lysine + 0.148832 L-Methionine + 0.00840103 Magnesium + 0.000215957 5,10-Methylenetetrahydrofolate + 0.000669178 Mn2+ + 9.68419e-05 Menaquinol 8 + 0.00177318 Nicotinamide adenine dinucleotide + 0.000432883 Nicotinamide adenine dinucleotide phosphate + 0.179414 L-Phenylalanine + 0.214074 L-Proline + 0.000215957 Pyridoxal 5'-phosphate + 0.000215957 Riboflavin + 0.208977 L-Serine + 0.004201 Sulfate + 0.000215957 5,6,7,8-Tetrahydrofolate + 0.000215957 Thiamine diphosphate + 0.245675 L-Threonine + 0.0550478 L-Tryptophan + 0.133541 L-Tyrosine + 0.0968419 Undecaprenyl-diphospho-N-acetylmuramoyl-(N-acetylglucosamine)-L-ala-D-glu-meso-2,6-diaminopimeloyl-D-ala-D-ala + 0.139553 UTP + 0.409798 L-Valine + 0.000330231 Zinc => 52.2462 ADP + 52.2462 H+ + 52.242 Phosphate + 0.749462 Diphosphate